# Porphyrin metabolism - Nocardioides coralli
KEGG pathway ncq00860
Organism: Nocardioides coralli (Prokaryotes > Bacteria > Actinomycetota > Nocardioides)
Genes are placed on KEGG's reference pathway by orthology. The organism may not use every step.
Class: Metabolism > Metabolism of cofactors and vitamins

Heme biosynthesis, bacteria, glutamyl-tRNA => coproporphyrin III => heme (module M00926, complete in this genome):
(1) L-Glutamyl-tRNA(Glu) => (S)-4-Amino-5-oxopentanoate. L-Glutamyl-tRNA(Glu) + NADPH + H+ <=> (S)-4-Amino-5-oxopentanoate + tRNA(Glu) + NADP+ (R04109, EC 1.2.1.70). Catalysed by glutamyl-tRNA reductase: K6T13_01740.
(2) (S)-4-Amino-5-oxopentanoate => 5-Aminolevulinate. 5-Aminolevulinate <=> (S)-4-Amino-5-oxopentanoate (R02272, EC 5.4.3.8). Catalysed by glutamate-1-semialdehyde 2,1-aminomutase: hemL (K6T13_01780), K6T13_14430.
(3) 5-Aminolevulinate => Porphobilinogen. 2 5-Aminolevulinate <=> Porphobilinogen + 2 H2O (R00036, EC 4.2.1.24). Catalysed by porphobilinogen synthase: hemB (K6T13_01755).
(4) Porphobilinogen => Hydroxymethylbilane. 4 Porphobilinogen + H2O <=> Hydroxymethylbilane + 4 Ammonia (R00084, EC 2.5.1.61). Catalysed by hydroxymethylbilane synthase: hemC (K6T13_01745).
(5) Hydroxymethylbilane => Uroporphyrinogen III. Hydroxymethylbilane <=> Uroporphyrinogen III + H2O (R03165, EC 4.2.1.75). Catalysed by uroporphyrinogen III methyltransferase / synthase: K6T13_01750.
(6) Uroporphyrinogen III => Coproporphyrinogen III. Uroporphyrinogen III <=> Coproporphyrinogen III + 4 CO2 (R03197, EC 4.1.1.37). Catalysed by uroporphyrinogen decarboxylase: hemE (K6T13_03515).
(7) Coproporphyrinogen III => Coproporphyrin III. Coproporphyrinogen III + 3 Oxygen <=> Coproporphyrin III + 3 Hydrogen peroxide (R04178, EC 1.3.3.15). Catalysed by protoporphyrinogen/coproporphyrinogen III oxidase: hemG (K6T13_03525).
(8) Coproporphyrin III => Fe-coproporphyrin III. Fe-coproporphyrin III + 2 H+ <=> Coproporphyrin III + Fe2+ (R11329, EC 4.99.1.9). Catalysed by protoporphyrin/coproporphyrin ferrochelatase: K6T13_10035.
(9) Fe-coproporphyrin III => Heme. Fe-coproporphyrin III + 2 Hydrogen peroxide <=> Heme + 2 CO2 + 4 H2O (R11522, EC 1.3.98.5). Catalysed by hydrogen peroxide-dependent heme synthase: K6T13_03530.

Siroheme biosynthesis, glutamyl-tRNA => siroheme (module M00846, complete in this genome):
(1) L-Glutamyl-tRNA(Glu) => (S)-4-Amino-5-oxopentanoate. Reaction R04109 (K6T13_01740), as in step 1 of module M00926.
(2) (S)-4-Amino-5-oxopentanoate => 5-Aminolevulinate. Reaction R02272 (hemL, K6T13_14430), as in step 2 of module M00926.
(3) 5-Aminolevulinate => Porphobilinogen. Reaction R00036 (hemB), as in step 3 of module M00926.
(4) Porphobilinogen => Hydroxymethylbilane. Reaction R00084 (hemC), as in step 4 of module M00926.
(5) Hydroxymethylbilane => Uroporphyrinogen III. Reaction R03165 (K6T13_01750), as in step 5 of module M00926.
(6) Uroporphyrinogen III => Precorrin 2. 2 S-Adenosyl-L-methionine + Uroporphyrinogen III <=> 2 S-Adenosyl-L-homocysteine + Precorrin 2 (R03194, EC 2.1.1.107). Catalysed by uroporphyrin-III C-methyltransferase / precorrin-2 dehydrogenase / sirohydrochlorin ferrochelatase: cobA (K6T13_08855); uroporphyrinogen III methyltransferase / synthase: K6T13_01750.
(7) Precorrin 2 => Sirohydrochlorin. Precorrin 2 + NAD+ <=> Sirohydrochlorin + NADH + H+ (R03947, EC 1.3.1.76). Catalysed by uroporphyrin-III C-methyltransferase / precorrin-2 dehydrogenase / sirohydrochlorin ferrochelatase: cobA.
(8) Sirohydrochlorin => Siroheme. Siroheme + 2 H+ <=> Fe2+ + Sirohydrochlorin (R02864, EC 4.99.1.4). Catalysed by uroporphyrin-III C-methyltransferase / precorrin-2 dehydrogenase / sirohydrochlorin ferrochelatase: cobA.

Heme biosynthesis, plants and bacteria, glutamate => heme (module M00121, partly present):
(1) L-Glutamate => L-Glutamyl-tRNA(Glu). tRNA(Glu) + L-Glutamate + ATP <=> L-Glutamyl-tRNA(Glu) + Diphosphate + AMP (R05578, EC 6.1.1.17). Catalysed by glutamyl-tRNA synthetase: gltX (K6T13_11960).
(2) L-Glutamyl-tRNA(Glu) => (S)-4-Amino-5-oxopentanoate. Reaction R04109 (K6T13_01740), as in step 1 of module M00926.
(3) (S)-4-Amino-5-oxopentanoate => 5-Aminolevulinate. Reaction R02272 (hemL, K6T13_14430), as in step 2 of module M00926.
(4) 5-Aminolevulinate => Porphobilinogen. Reaction R00036 (hemB), as in step 3 of module M00926.
(5) Porphobilinogen => Hydroxymethylbilane. Reaction R00084 (hemC), as in step 4 of module M00926.
(6) Hydroxymethylbilane => Uroporphyrinogen III. Reaction R03165 (K6T13_01750), as in step 5 of module M00926.
(7) Uroporphyrinogen III => Coproporphyrinogen III. Reaction R03197 (hemE), as in step 6 of module M00926.
(8) Coproporphyrinogen III => Protoporphyrinogen IX. Reaction R03220 or R06895. No gene is listed for this step.
(9) Protoporphyrinogen IX => Protoporphyrin. Protoporphyrinogen IX + 3 Oxygen <=> Protoporphyrin + 3 Hydrogen peroxide (R03222, EC 1.3.3.4). Catalysed by protoporphyrinogen/coproporphyrinogen III oxidase: hemG.
(10) Protoporphyrin => Heme. Protoporphyrin + Fe2+ <=> Heme + 2 H+ (R00310, EC 4.98.1.1). Catalysed by protoporphyrin/coproporphyrin ferrochelatase: K6T13_10035.

Cobalamin biosynthesis, cobyrinate a,c-diamide => cobalamin (module M00122, partly present):
(1) Cob(II)yrinate a,c diamide => Adenosyl cobyrinate a,c diamide. 2 ATP + 2 Cob(II)yrinate a,c diamide + [Reduced NADPH---hemoprotein reductase] <=> 2 Triphosphate + 2 Adenosyl cobyrinate a,c diamide + [Oxidized NADPH---hemoprotein reductase] (R12184, EC 2.5.1.17). Catalysed by cob(I)alamin adenosyltransferase: K6T13_05860.
(2) Adenosyl cobyrinate a,c diamide => Adenosyl cobyrinate hexaamide. Adenosyl cobyrinate a,c diamide + 4 L-Glutamine + 4 ATP + 4 H2O <=> Adenosyl cobyrinate hexaamide + 4 L-Glutamate + 4 Orthophosphate + 4 ADP (R05225, EC 6.3.5.10). Catalysed by adenosylcobyric acid synthase: K6T13_12220.
(3) Adenosyl cobyrinate hexaamide => Adenosyl cobinamide. Reaction R07302. No gene is listed for this step.
(4) Adenosyl cobinamide => Adenosyl cobinamide phosphate. Adenosyl cobinamide + ATP <=> Adenosyl cobinamide phosphate + ADP (R05221, EC 2.7.1.156). Catalysed by adenosylcobinamide kinase / adenosylcobinamide-phosphate guanylyltransferase: K6T13_12200. Alternatively: Adenosyl cobinamide + GTP <=> Adenosyl cobinamide phosphate + GDP (R06558, EC 2.7.1.156). Catalysed by adenosylcobinamide kinase / adenosylcobinamide-phosphate guanylyltransferase: K6T13_12200.
(5) Adenosyl cobinamide phosphate => Adenosine-GDP-cobinamide. Adenosyl cobinamide phosphate + GTP <=> Adenosine-GDP-cobinamide + Diphosphate (R05222, EC 2.7.7.62). Catalysed by adenosylcobinamide kinase / adenosylcobinamide-phosphate guanylyltransferase: K6T13_12200.
(6) New starting compound: Dimethylbenzimidazole => N1-(5-Phospho-alpha-D-ribosyl)-5,6-dimethylbenzimidazole. Nicotinate D-ribonucleotide + Dimethylbenzimidazole <=> Nicotinate + N1-(5-Phospho-alpha-D-ribosyl)-5,6-dimethylbenzimidazole + H+ (R04148, EC 2.4.2.21). Catalysed by nicotinate-nucleotide--dimethylbenzimidazole phosphoribosyltransferase: cobT (K6T13_12195).
(7) N1-(5-Phospho-alpha-D-ribosyl)-5,6-dimethylbenzimidazole => alpha-Ribazole. N1-(5-Phospho-alpha-D-ribosyl)-5,6-dimethylbenzimidazole + H2O <=> alpha-Ribazole + Orthophosphate (R04594, EC 3.1.3.73). Catalysed by ribonuclease H / adenosylcobalamin/alpha-ribazole phosphatase: K6T13_06655.
(8) Adenosine-GDP-cobinamide + alpha-Ribazole => Cobamide coenzyme. Cobamide coenzyme + GMP <=> Adenosine-GDP-cobinamide + alpha-Ribazole (R05223, EC 2.7.8.26). Catalysed by adenosylcobinamide-GDP ribazoletransferase: K6T13_12190.

Further reactions:
Cob(I)yrinate a,c diamide => Adenosyl cobyrinate a,c diamide. Cob(I)yrinate a,c diamide + ATP <=> Adenosyl cobyrinate a,c diamide + Triphosphate (R05220, EC 2.5.1.17). Catalysed by cob(I)alamin adenosyltransferase: K6T13_05860.
Uroporphyrinogen I => Coproporphyrinogen I. Uroporphyrinogen I <=> Coproporphyrinogen I + 4 CO2 (R04972, EC 4.1.1.37). Catalysed by uroporphyrinogen decarboxylase: hemE.
Protoporphyrin => Magnesium protoporphyrin. ATP + Protoporphyrin + Magnesium cation + H2O <=> ADP + Orthophosphate + Magnesium protoporphyrin + 2 H+ (R03877, EC 6.6.1.1). Catalysed by magnesium chelatase subunit I: K6T13_03855.
Fe2+ => Fe3+. Oxygen + 4 Fe2+ + 4 H+ <=> 4 Fe3+ + 2 H2O (R00078, EC 1.16.3.1). Catalysed by bacterioferritin B: K6T13_05890.
Heme => Heme O. Heme + H2O + trans,trans-Farnesyl diphosphate <=> Heme O + Diphosphate (R07411, EC 2.5.1.141). Catalysed by heme o synthase: K6T13_08585.
Heme O => Heme A. Heme O + H2O + 2 Acceptor <=> Heme A + 2 Reduced acceptor (R07412, EC 1.17.99.9). Catalysed by heme a synthase: K6T13_08590.
Cob(I)alamin => Cobamide coenzyme. ATP + Cob(I)alamin <=> Triphosphate + Cobamide coenzyme (R01492, EC 2.5.1.17). Catalysed by cob(I)alamin adenosyltransferase: K6T13_05860.
Cobinamide => Adenosyl cobinamide. ATP + Cobinamide <=> Triphosphate + Adenosyl cobinamide (R07268, EC 2.5.1.17). Catalysed by cob(I)alamin adenosyltransferase: K6T13_05860.

Modules complete in this genome:
Siroheme biosynthesis, glutamyl-tRNA => siroheme (M00846)
Heme biosynthesis, bacteria, glutamyl-tRNA => coproporphyrin III => heme (M00926)
